FAD biosynthesis in Francisella uliginis

Class: Cofactor biosynthesis. Proteins placed by automatic annotation (unreviewed entries).

Sub-pathway: FAD from FMN
Step 1 of 1: FAD synthase (EC 2.7.7.2); riboflavin kinase (EC 2.7.1.26). Genes: F7310_02365 (A0A1L4BQZ8)
  FMN + ATP + H(+) = FAD + diphosphate [RHEA:17237]
  riboflavin + ATP = FMN + ADP + H(+) [RHEA:14357]
